Pathway: Nitrotoluene degradation - Halomonas sp. R57-5
KEGG pathway ham00633
Organism: Halomonas sp. R57-5 (Prokaryotes > Bacteria > other Gammaproteobacteria > Halomonas)
Derived from the reference map by orthology, which does not show that the pathway is active here.
Class: Metabolism > Xenobiotics biodegradation and metabolism

Reactions
  Trinitrotoluene => 4-Hydroxylamino-2,6-dinitrotoluene. Trinitrotoluene + 2 NADPH + 2 H+ <=> 4-Hydroxylamino-2,6-dinitrotoluene + 2 NADP+ + H2O (R08014, EC 1.-.-.-). Catalysed by N-ethylmaleimide reductase: HALO0659.
  Trinitrotoluene => 4-Hydroxylamino-2,6-dinitrotoluene. Trinitrotoluene + 2 NADH + 2 H+ <=> 4-Hydroxylamino-2,6-dinitrotoluene + 2 NAD+ + H2O (R08017, EC 1.-.-.-). Catalysed by N-ethylmaleimide reductase: HALO0659.
  Trinitrotoluene => 2-Hydroxylamino-4,6-dinitrotoluene. Trinitrotoluene + 2 NADH + 2 H+ <=> 2-Hydroxylamino-4,6-dinitrotoluene + 2 NAD+ + H2O (R08042, EC 1.-.-.-). Catalysed by N-ethylmaleimide reductase: HALO0659.
